Pathway: Hormone signaling - Phyllostomus discolor (pale spear-nosed bat)
KEGG pathway pdic04081
Organism: Phyllostomus discolor (pale spear-nosed bat) (Eukaryotes > Animals > Mammals > Chiroptera)
Genes are placed on KEGG's reference pathway by orthology. The organism may not use every step.
Class: Environmental Information Processing > Signaling molecules and interaction

Interactions and regulation (reference wiring, genes placed by orthology):
  TRH activates TRHR.
  TRHR activates GNAQ group (GNAQ, GNA11, GNA14, GNA15, GNB1, GNB2, GNB3, GNB4, GNB5, GNG2, GNG3, GNG4, GNG5, GNG7, GNG8, GNG10, GNG11, GNG12, GNG14, GNG13, GNGT1, GNGT2, 114491310 [GNG5], 114503330 [GNG5], 114503354 [GNG5], 114509205 [GNG5], 118501090 [GNG10]).
  GNAQ group activates PLCB2 group (PLCB2, PLCB3, PLCB1, PLCB4).
  NPPA activates NPR1 and NPR3.
  NPR1 activates 3',5'-Cyclic GMP.
  3',5'-Cyclic GMP activates PRKG1/PRKG2.
  NPR3 activates GNAI3 group (GNAI3, GNAI2, GNAI1, GNAO1, GNB1, GNB2, GNB3, GNB4, GNB5, GNG2, GNG3, GNG4, GNG5, GNG7, GNG8, GNG10, GNG11, GNG12, GNG14, GNG13, GNGT1, GNGT2, 114491310 [GNG5], 114503330 [GNG5], 114503354 [GNG5], 114509205 [GNG5], 118501090 [GNG10]).
  GNAI3 group inhibits ADCY2 group (ADCY2, ADCY3, ADCY4, ADCY5, ADCY6, ADCY7, ADCY8, ADCY9, 114490247 [ADCY1], 114503776 [ADCY9]).
  ADCY2 group activates 3',5'-Cyclic AMP.
  3',5'-Cyclic AMP activates PRKACB/PRKACA.
  Urodilatin activates NPR3 and NPR1.
  GHRH activates GHRHR.
  GHRHR activates GNB1 group (GNB1, GNB2, GNB3, GNB4, GNB5, GNG2, GNG3, GNG4, GNG5, GNG7, GNG8, GNG10, GNG11, GNG12, GNG14, GNG13, GNGT1, GNGT2, 114506244 [GNAS], 114507035 [GNAS], 114491310 [GNG5], 114503330 [GNG5], 114503354 [GNG5], 114509205 [GNG5], 118501090 [GNG10]).
  GNB1 group activates ADCY2 group.
  SST activates SSTR1 group (SSTR1, SSTR2, SSTR3, SSTR5).
  SSTR1 group activates GNAI3 group.
  GNRH1 activates GNRHR.
  GNRHR activates GNAQ group and GNB1 group.
  CRH group (CRH, UCN, UCN3, UCN2) activates CRHR1/CRHR2.
  CRHR1/CRHR2 activates GNAQ group, GNAI3 group and GNB1 group.
  NPPC activates NPR2 and NPR3.
  NPR2 activates 3',5'-Cyclic GMP.
  L-Noradrenaline/L-Adrenaline activates ADRA1A/ADRA1B/ADRA1D, ADRA2A/ADRA2C and ADRB1/ADRB2/ADRB3.
  ADRB1/ADRB2/ADRB3 activates GNB1 group and GNAI3 group.
  ADRA2A/ADRA2C activates GNAI3 group.
  ADRA1A/ADRA1B/ADRA1D activates GNAQ group.
  HCRT activates HCRTR1/HCRTR2.
  HCRTR1/HCRTR2 activates GNAQ group and GNB1 group.
  PRLH activates PRLHR.
  PRLHR activates GNAQ group and GNAI3 group.
  AGT activates AGTR1 and AGTR2.
  AGTR2 activates GNAI3 group.
  GNAI3 group activates NOS1.
  AGTR1 activates GNAQ group.
  HAMP inhibits SLC40A1.
  Dopamine activates DRD1/DRD5, DRD2/DRD3/DRD4 and the complex of DRD1 + DRD2.
  DRD2/DRD3/DRD4 activates GNAI3 group.
  DRD1/DRD5 activates GNB1 group.
  DRD1 activates GNAQ group.
  DRD1 binds DRD2.
  PMCH activates MCHR1/MCHR2.
  MCHR1/MCHR2 activates GNAQ group and GNAI3 group.
  OXTR activates GNAQ group.
  AVPR1A/AVPR1B activates GNB1 group.
  AVPR2 activates GNAQ group.
  IGF1/IGF2 activates IGF1R.
  IGF1R activates IRS1/IRS2/IRS4.
  IRS1/IRS2/IRS4 activates PIK3CA group (PIK3CA, PIK3CD, PIK3CB, PIK3R3, PIK3R1, PIK3R2).
  INS activates INSR.
  INSR activates IRS1/IRS2/IRS4.
  GCG activates GCGR.
  GCGR activates GNB1 group and GNAQ group.
  PDYN activates OPRD1 group (OPRD1, OPRK1, OPRM1, OPRL1).
  OPRD1 group activates GNAQ group and GNAI3 group.
  TSHB/CGA activates TSHR.
  TSHR activates GNB1 group and GNAQ group.
  114502866 [GH] activates GHR.
  GHR activates JAK2.
  JAK2 activates STAT5B/114503056 [STAT5A].
  beta-Endorphin activates OPRD1 group.
  EPO activates EPOR.
  EPOR activates JAK2.
  GHRL activates GHSR.
  GHSR activates GNB1 group and GNAQ group.
  CALCR/RAMP2 activates GNB1 group.
  FSHB/CGA activates FSHR.
  FSHR activates GNB1 group.
  3',5'-Cyclic AMP activates RAPGEF3/RAPGEF4.
  CGA/114511641 [LHB] activates LHCGR.
  LHCGR activates GNB1 group and GNAQ group.
  alpha-Melanotropin/beta-Melanotropin/gamma-Melanotropin activates MC1R group (MC1R, MC2R, MC3R, MC4R).
  MC1R group activates GNB1 group, GNAI3 group and GNAQ group.
  Corticotropin activates MC1R group.
  GAST activates CCKBR.
  CCKBR activates GNAQ group and GNA12 group (GNA12, GNA13, GNB1, GNB2, GNB3, GNB4, GNB5, GNG2, GNG3, GNG4, GNG5, GNG7, GNG8, GNG10, GNG11, GNG12, GNG14, GNG13, GNGT1, GNGT2, 114491310 [GNG5], 114503330 [GNG5], 114503354 [GNG5], 114509205 [GNG5], 118501090 [GNG10]).
  GNA12 group activates RHOA/114502952 [RHOA].
  GUCA2A/GUCA2B activates GUCY2C.
  GUCY2C activates 3',5'-Cyclic GMP.
  CCK activates CCKAR/CCKBR.
  CCKAR/CCKBR activates GNAQ group and GNA12 group.
  GIP activates GIPR.
  GIPR activates GNB1 group.
  PRL activates PRLR.
  PRLR activates JAK2.
  JAK2 activates STAT3/STAT5B/114503056 [STAT5A].
  Triiodothyronine activates THRA/THRB.
  VIP activates VIPR1.
  VIPR1 activates GNB1 group, GNAI3 group and GNAQ group.
  Glucagon-like peptide 1 activates GLP1R.
  GLP1R activates GNB1 group and GNAQ group.
  114500786 [CALC]/114500957 [CALC] activates CALCR.
  CALCR activates GNB1 group, GNAI3 group and GNAQ group.
  Triiodothyronine activates ITGAV/ITGB3.
  ITGAV/ITGB3 activates PLCB2 group and SRC.
  Thyroxine activates ITGAV/ITGB3.
  Calcitonin gene-related peptide 1/Calcitonin gene-related peptide 2 activates CALCR.
  MLN activates MLNR.
  AMH activates AMHR2.
  AMHR2 activates SMAD1/SMAD5/SMAD9.
  AMHR2 binds ACVR1/BMPR1A/BMPR1B.
  SMAD1/SMAD5/SMAD9 activates SMAD4.
  Estradiol-17beta activates ESR1/ESR2 and GPER1.
  GPER1 activates GNB1 group.
  ESR1/ESR2 activates SRC.
  SRC activates PIK3CA group.
  PTH activates PTH1R.
  PTH1R activates GNAQ group and GNB1 group.
  PTHLH activates PTH1R.
  ADIPOQ activates ADIPOR1/ADIPOR2.
  ADIPOR1/ADIPOR2 activates APPL1.
  APPL1 activates STK11.
  LEP activates LEPR.
  LEPR activates JAK2.
  THPO activates MPL.
  MPL activates JAK2.

Genes:
  PIK3CA (114490993): LOW QUALITY PROTEIN: phosphatidylinositol 4,5-bisphosphate 3-kinase catalytic subunit alpha isoform [K00922; EC 2.7.1.153]
  PIK3CD (114497407): phosphatidylinositol 4,5-bisphosphate 3-kinase catalytic subunit delta isoform isoform X1 [K00922; EC 2.7.1.153]
  PIK3CB (114501452): phosphatidylinositol 4,5-bisphosphate 3-kinase catalytic subunit beta isoform isoform X1 [K00922; EC 2.7.1.153]
  DIO1 (114497342): type I iodothyronine deiodinase isoform X1 [K01562; EC 1.21.99.4]
  PIK3R3 (114496100): phosphatidylinositol 3-kinase regulatory subunit gamma isoform X1 [K02649]
  PIK3R1 (114501063): phosphatidylinositol 3-kinase regulatory subunit alpha isoform X1 [K02649]
  PIK3R2 (114502559): phosphatidylinositol 3-kinase regulatory subunit beta [K02649]
  ADRA1A (114503100): alpha-1A adrenergic receptor isoform X1 [K04135]
  ADRA1B (114509527): alpha-1B adrenergic receptor [K04136]
  ADRA1D (114506620): alpha-1D adrenergic receptor [K04137]
  ADRA2A (114497226): adrenergic receptor alpha-2A [K04138]
  ADRA2C (114489956): adrenergic receptor alpha-2C [K04140]
  ADRB1 (114495957): beta-1 adrenergic receptor [K04141]
  ADRB2 (114510124): beta-2 adrenergic receptor [K04142]
  ADRB3 (114508710): beta-3 adrenergic receptor [K04143]
  DRD1 (114509848): D(1A) dopamine receptor [K04144]
  DRD2 (114499586): dopamine receptor D2 [K04145]
  DRD3 (114490900): dopamine receptor D3 [K04146]
  DRD4 (114499190): dopamine receptor D4 [K04147]
  AGTR1 (114490804): type-1 angiotensin II receptor [K04166]
  AGTR2 (114505095): angiotensin II receptor type 2 [K04167]
  CCKAR (114493131): cholecystokinin receptor type A [K04194]
  CCKBR (114500411): gastrin/cholecystokinin type B receptor isoform X1 [K04195]
  MC1R (114490130): melanocortin 1 receptor [K04199]
  MC2R (114507058): melanocortin 2 receptor [K04200]
  MC3R (114506140): melanocortin 3 receptor [K04201]
  MC4R (114506828): melanocortin 4 receptor [K04202]
  OPRD1 (114497428): delta-type opioid receptor [K04213]
  OPRK1 (114501931): kappa-type opioid receptor [K04214]
  OPRM1 (114495262): mu-type opioid receptor [K04215]
  OPRL1 (114506761): nociceptin receptor [K04216]
  SSTR1 (114492792): somatostatin receptor 1 [K04217]
  SSTR2 (114502914): somatostatin receptor 2 [K04218]
  SSTR3 (114513604): somatostatin receptor 3 [K04219]
  SSTR5 (114512365): somatostatin receptor 5 [K04221]
  AVPR1A (114514150): vasopressin V1a receptor [K04226]
  AVPR1B (114512101): vasopressin V1b receptor [K04227]
  AVPR2 (114505728): arginine vasopressin receptor 2 [K04228]
  OXTR (114501954): oxytocin receptor [K04229]
  HCRTR1 (114497643): hypocretin (orexin) receptor 1 [K04238]
  HCRTR2 (114494758): hypocretin (orexin) receptor 2 [K04239]
  GPER1 (114510262): G-protein coupled estrogen receptor 1 [K04246]
  FSHR (114500315): follicle-stimulating hormone receptor [K04247]
  LHCGR (114500728): lutropin-choriogonadotropic hormone receptor [K04248]
  TSHR (114492700): thyrotropin receptor [K04249]
  GNRHR (114493293): gonadotropin-releasing hormone receptor [K04280]
  TRHR (114514765): thyrotropin-releasing hormone receptor [K04282]
  GHSR (114515134): growth hormone secretagogue receptor [K04284]
  PRLHR (114498127): prolactin releasing hormone receptor [K04314]
  MCHR1 (114513518): melanin-concentrating hormone receptor 1 [K04320]
  PRKACB (114496184): cAMP-dependent protein kinase catalytic subunit beta isoform X1 [K04345; EC 2.7.11.11]
  PRKACA (114502442): cAMP-dependent protein kinase catalytic subunit alpha isoform X1 [K04345; EC 2.7.11.11]
  GNA12 (114509149): guanine nucleotide-binding protein subunit alpha-12 [K04346]
  GNG12 (114497469): guanine nucleotide-binding protein G(I)/G(S)/G(O) subunit gamma-12 [K04347]
  GNG14 (114503935): putative guanine nucleotide-binding protein G(I)/G(S)/G(O) subunit gamma-14 isoform X2 [K04347]
  RAPGEF4 (114494369): Rap guanine nucleotide exchange factor 4 [K04351]
  JAK2 (114496018): tyrosine-protein kinase JAK2 [K04447; EC 2.7.10.2]
  SMAD4 (114506309): mothers against decapentaplegic homolog 4 isoform X1 [K04501]
  RHOA (114501483): transforming protein RhoA [K04513]
  114502952: transforming protein RhoA-like [K04513]
  INS (114500824): insulin [K04526]
  INSR (114509225): LOW QUALITY PROTEIN: insulin receptor [K04527; EC 2.7.10.1]
  GNAO1 (114488237): guanine nucleotide-binding protein G(o) subunit alpha isoform X1 [K04534]
  GNB1 (114497196): guanine nucleotide-binding protein G(I)/G(S)/G(T) subunit beta-1 [K04536]
  GNB2 (114496264): guanine nucleotide-binding protein G(I)/G(S)/G(T) subunit beta-2 isoform X1 [K04537]
  GNB4 (114490635): guanine nucleotide-binding protein subunit beta-4 [K04538]
  GNB5 (114492968): guanine nucleotide-binding protein subunit beta-5 isoform X2 [K04539]
  GNG3 (114499738): guanine nucleotide-binding protein G(I)/G(S)/G(O) subunit gamma-3 [K04540]
  GNG4 (114512408): guanine nucleotide-binding protein G(I)/G(S)/G(O) subunit gamma-4 [K04541]
  114491310: guanine nucleotide-binding protein G(I)/G(S)/G(O) subunit gamma-5-like [K04542]
  GNG5 (114497279): guanine nucleotide-binding protein G(I)/G(S)/G(O) subunit gamma-5 [K04542]
  114503330: guanine nucleotide-binding protein G(I)/G(S)/G(O) subunit gamma-5-like [K04542]
  114503354: guanine nucleotide-binding protein G(I)/G(S)/G(O) subunit gamma-5-like [K04542]
  114509205: guanine nucleotide-binding protein G(I)/G(S)/G(O) subunit gamma-5-like [K04542]
  GNG7 (114504035): guanine nucleotide-binding protein G(I)/G(S)/G(O) subunit gamma-7 [K04543]
  GNG8 (114511666): guanine nucleotide-binding protein G(I)/G(S)/G(O) subunit gamma-8 [K04544]
  GNG10 (114510782): guanine nucleotide-binding protein G(I)/G(S)/G(O) subunit gamma-10 [K04545]
  118501090: guanine nucleotide-binding protein G(I)/G(S)/G(O) subunit gamma-10 [K04545]
  GNG11 (114507650): guanine nucleotide-binding protein G(I)/G(S)/G(O) subunit gamma-11 [K04546]
  GNG13 (114498108): guanine nucleotide-binding protein G(I)/G(S)/G(O) subunit gamma-13 [K04547]
  GNGT1 (114508174): guanine nucleotide-binding protein G(T) subunit gamma-T1 [K04548]
  GNGT2 (114504102): guanine nucleotide-binding protein G(I)/G(S)/G(O) subunit gamma-T2 [K04549]
  CALCR (114507945): calcitonin receptor [K04576]
  CRHR1 (114503302): corticotropin releasing hormone receptor 1 [K04578]
  CRHR2 (114507855): corticotropin releasing hormone receptor 2 [K04579]
  GIPR (114511457): gastric inhibitory polypeptide receptor [K04580]
  GLP1R (114494678): glucagon-like peptide 1 receptor [K04581]
  GCGR (114503911): glucagon receptor [K04583]
  GHRHR (114508098): growth hormone releasing hormone receptor [K04584]
  PTH1R (114501545): parathyroid hormone receptor 1 [K04585]
  VIPR1 (114501733): vasoactive intestinal peptide receptor 1 [K04589]
  GNAI3 (114488966): guanine nucleotide-binding protein G(i) subunit alpha [K04630]
  GNAI2 (114501423): guanine nucleotide-binding protein G(i) subunit alpha-2 [K04630]
  GNAI1 (114507572): guanine nucleotide-binding protein G(i) subunit alpha-1 [K04630]
  114506244: guanine nucleotide-binding protein G(s) subunit alpha isoform X1 [K04632]
  114507035: neuroendocrine secretory protein 55-like [K04632]
  GNAQ (114508313): LOW QUALITY PROTEIN: guanine nucleotide-binding protein G(q) subunit alpha [K04634]
  GNA11 (114502886): guanine nucleotide-binding protein subunit alpha-11 [K04635]
  GNA14 (114511771): guanine nucleotide-binding protein subunit alpha-14 [K04636]
  GNA15 (114502918): guanine nucleotide-binding protein subunit alpha-15 [K04637]
  GNA13 (114502354): guanine nucleotide-binding protein subunit alpha-13 [K04639]
  AMH (114503928): muellerian-inhibiting factor [K04665]
  AMHR2 (114513330): anti-Muellerian hormone type-2 receptor isoform X1 [K04672; EC 2.7.11.30]
  BMPR1A (114495980): LOW QUALITY PROTEIN: bone morphogenetic protein receptor type-1A [K04673; EC 2.7.11.30]
  ACVR1 (114494035): activin receptor type-1 [K04675; EC 2.7.11.30]
  SMAD1 (114503343): mothers against decapentaplegic homolog 1 [K04676]
  STAT3 (114502756): signal transducer and activator of transcription 3 isoform X1 [K04692]
  MCHR2 (114495711): melanin-concentrating hormone receptor 2 [K05054]
  LEPR (114497664): leptin receptor isoform X2 [K05062]
  EPOR (114503014): LOW QUALITY PROTEIN: erythropoietin receptor [K05079]
  GHR (114510955): growth hormone receptor [K05080]
  PRLR (114509172): prolactin receptor isoform X1 [K05081]
  MPL (114497536): thrombopoietin receptor [K05082]
  IGF1R (114488551): insulin-like growth factor 1 receptor isoform X2 [K05087; EC 2.7.10.1]
  CCK (114502089): cholecystokinin [K05226]
  POMC (114500769): proopiomelanocortin [K05228]
  PMCH (114514089): pro-melanin-concentrating hormone [K05229]
  SST (114490969): somatostatin [K05237]
  HCRT (114502345): hypocretin (orexin) neuropeptide [K05246]
  FSHB (114500606): follitropin subunit beta [K05250]
  TSHB (114489183): thyrotropin subunit beta [K05251]
  GNRH1 (114504276): gonadotropin-releasing hormone [K05252]
  TRH (114502136): thyrotropin-releasing hormone [K05253]
  GHRL (114502045): ghrelin [K05254]
  CRH (114514663): corticotropin-releasing hormone [K05256]
  UCN3 (114492319): urocortin 2/3 [K05257]
  UCN2 (114501848): urocortin 2/3 [K05257]
  GIP (114503833): gastric inhibitory polypeptide [K05258]
  GCG (114495582): glucagon [K05259]
  GHRH (114506183): growth hormone-releasing hormone [K05260]
  PTH (114498472): parathyroid hormone [K05261]
  VIP (114495113): vasoactive intestinal peptide [K05264]
  MLN (114494929): motilin [K05265]
  MLNR (114508419): motilin receptor [K05266]
  PRLH (114494115): prolactin-releasing peptide [K05269]
  LEP (114508146): leptin [K05424]
  EPO (114506763): erythropoietin [K05437]
  114502866: growth hormone [K05438]
  PRL (114497751): prolactin [K05439]
  IGF1 (114513472): insulin-like growth factor I isoform X1 [K05459]
  THRA (114502405): thyroid hormone receptor alpha [K05547]
  SRC (114506489): proto-oncogene tyrosine-protein kinase Src isoform X1 [K05704; EC 2.7.10.2]
  DRD5 (114493165): D(1B) dopamine receptor [K05840]
  PLCB2 (114492321): 1-phosphatidylinositol 4,5-bisphosphate phosphodiesterase beta-2 [K05858; EC 3.1.4.11]
  PLCB3 (114499423): 1-phosphatidylinositol 4,5-bisphosphate phosphodiesterase beta-3 [K05858; EC 3.1.4.11]
  PLCB1 (114506463): 1-phosphatidylinositol 4,5-bisphosphate phosphodiesterase beta-1 isoform X1 [K05858; EC 3.1.4.11]
  PLCB4 (114506992): 1-phosphatidylinositol 4,5-bisphosphate phosphodiesterase beta-4 isoform X2 [K05858; EC 3.1.4.11]
  ITGAV (114493963): integrin alpha-V isoform X1 [K06487]
  ITGB3 (114504197): integrin beta-3 [K06493]
  THPO (114490884): thrombopoietin isoform X2 [K06854]
  IRS2 (114508468): insulin receptor substrate 2 isoform X2 [K07187]
  ADIPOQ (114490762): adiponectin isoform X3 [K07296]
  ADIPOR1 (114512381): adiponectin receptor protein 1 [K07297]
  ADIPOR2 (114512663): adiponectin receptor protein 2 [K07297]
  STK11 (114504186): serine/threonine-protein kinase STK11 isoform X2 [K07298; EC 2.7.11.1]
  PRKG1 (114496021): cGMP-dependent protein kinase 1 isoform X1 [K07376; EC 2.7.11.12]
  GNB3 (114512641): guanine nucleotide-binding protein G(I)/G(S)/G(T) subunit beta-3 [K07825]
  GNG2 (114492498): guanine nucleotide-binding protein G(I)/G(S)/G(O) subunit gamma-2 [K07826]
  RAPGEF3 (114513019): Rap guanine nucleotide exchange factor 3 [K08014]
  114490247: adenylate cyclase type 1 [K08041; EC 4.6.1.1]
  ADCY2 (114508056): adenylate cyclase type 2 [K08042; EC 4.6.1.1]
  ADCY3 (114500049): adenylate cyclase type 3 isoform X1 [K08043; EC 4.6.1.1]
  ADCY4 (114492860): adenylate cyclase type 4 [K08044; EC 4.6.1.1]
  ADCY5 (114490544): adenylate cyclase type 5 [K08045; EC 4.6.1.1]
  ADCY6 (114512738): adenylate cyclase type 6 [K08046; EC 4.6.1.1]
  ADCY7 (114488191): adenylate cyclase type 7 isoform X1 [K08047; EC 4.6.1.1]
  ADCY8 (114514654): adenylate cyclase type 8 isoform X1 [K08048; EC 4.6.1.1]
  114503776: adenylate cyclase type 9-like [K08049; EC 4.6.1.1]
  ADCY9 (114505902): adenylate cyclase type 9 [K08049; EC 4.6.1.1]
  SLC16A10 (114494516): MFS transporter, MCT family, solute carrier family 16 (monocarboxylic acid transporters), member 10 [K08187]
  SLC16A2 (114504591): MFS transporter, MCT family, solute carrier family 16 (monocarboxylic acid transporters), member 2 [K08231]
  THRB (114501616): thyroid hormone receptor beta isoform X2 [K08362]
  RAMP2 (114503417): receptor activity modifying protein 2 [K08448]
  114511641: lutropin subunit beta [K08521]
  CGA (114495040): glycoprotein hormones alpha chain [K08522]
  ESR1 (114494656): estrogen receptor [K08550]
  ESR2 (114492760): estrogen receptor beta [K08551]
  APPL1 (114501440): DCC-interacting protein 13 alpha [K08733]
  SLCO1C1 (114513355): solute carrier organic anion transporter family, member 1C [K08747]
  AGT (114512371): angiotensinogen [K09821]
  114503056: signal transducer and activator of transcription 5A isoform X1 [K11223]
  STAT5B (114502991): signal transducer and activator of transcription 5B isoform X1 [K11224]
  GUCY2C (114513616): heat-stable enterotoxin receptor [K12320; EC 4.6.1.2]
  NPR1 (114488864): atrial natriuretic peptide receptor 1 isoform X1 [K12323; EC 4.6.1.2]
  NPR2 (114493137): atrial natriuretic peptide receptor 2 isoform X1 [K12324; EC 4.6.1.2]
  NPR3 (114502161): atrial natriuretic peptide clearance receptor [K12325]
  114500786: LOW QUALITY PROTEIN: calcitonin gene-related peptide 2-like [K12332]
  114500957: calcitonin gene-related peptide 1-like [K12332]
  NPPA (114498080): natriuretic peptide A [K12334]
  NPPC (114495524): natriuretic peptide C [K12336]
  NOS1 (114509381): nitric oxide synthase, brain isoform X1 [K13240; EC 1.14.13.39]
  BMPR1B (114493021): bone morphogenetic protein receptor type-1B [K13578; EC 2.7.11.30]
  GAST (114502340): gastrin [K13768]
  IGF2 (114500628): insulin-like growth factor II isoform X2 [K13769]
  SLC40A1 (114494309): solute carrier family 40 (iron-regulated transporter), member 1 [K14685]
  HEPHL1 (114499984): ferroxidase HEPHL1 [K14735; EC 1.16.3.1]
  HEPH (114505133): hephaestin isoform X1 [K14735; EC 1.16.3.1]
  PDYN (114505950): proenkephalin B (prodynorphin) [K15840]
  IRS1 (114494358): insulin receptor substrate 1 [K16172]
  SMAD5 (114509825): mothers against decapentaplegic homolog 5 [K16790]
  SMAD9 (114508607): mothers against decapentaplegic homolog 9 [K16791]
  IRS4 (114505548): LOW QUALITY PROTEIN: insulin receptor substrate 4 [K17446]
  DIO2 (114491345): type II iodothyronine deiodinase [K17904; EC 1.21.99.4]
  PRKG2 (114493410): cGMP-dependent protein kinase 2 isoform X1 [K19477; EC 2.7.11.12]
  PTHLH (114514151): parathyroid hormone-related hormone [K22608]
  HAMP (114511295): hepcidin [K23106]
  UCN (114500955): urocortin [K23142]
  GUCA2A (114496006): guanylate cyclase activator 2 [K25556]
  GUCA2B (114496909): guanylate cyclase activator 2 [K25556]
